# Protein biosynthesis > aminoacyl-tRNA synthetase activities > aspartate-tRNA ligase

Organism: Beta vulgaris subsp. vulgaris
Source: MapMan bin assignment (MapMan store resource 534)

Genes assigned to this bin (2):
- bv1_017060_wzkj
- bv3_059240_ggep

Identifier: 17.2.4
Parent bin: Protein biosynthesis > aminoacyl-tRNA synthetase activities
